Organism: Avicennia marina
Source: MapMan bin assignment (PLAZA 5.0)

ATPase component PIE1 (1):
MSTRG.19900

Component SWC2 (1):
MSTRG.4328

Component SWC6 (1):
MSTRG.2645

Helicase component RVB (4):
MSTRG.23660 MSTRG.3477 MSTRG.21126 MSTRG.18657

Methylation reader component MBD9 (1):
MSTRG.7892

Shared module (5):
MSTRG.2704, MSTRG.9268, MSTRG.20025, MSTRG.4553, MSTRG.21711

MapMan bin: Chromatin organisation > nucleosome remodeling > SWR1 chromatin remodeling complex
Identifier: 12.4.4
Parent bin: Chromatin organisation > nucleosome remodeling
Child terms with annotated genes: Chromatin organisation > nucleosome remodeling > SWR1 chromatin remodeling complex > ATPase component PIE1 (1); Chromatin organisation > nucleosome remodeling > SWR1 chromatin remodeling complex > component SWC2 (1); Chromatin organisation > nucleosome remodeling > SWR1 chromatin remodeling complex > component SWC6 (1); Chromatin organisation > nucleosome remodeling > SWR1 chromatin remodeling complex > helicase component RVB (4); Chromatin organisation > nucleosome remodeling > SWR1 chromatin remodeling complex > methylation reader component MBD9 (1); Chromatin organisation > nucleosome remodeling > SWR1 chromatin remodeling complex > SWR1/NuA4-complexes shared module (5)
